Regulation of HSF1-mediated heat shock response

Organism: Bos taurus
Source: Reactome R-BTA-3371453; GO: regulation of cellular response to heat (GO:1900034)

Inferred computationally, by protein orthology, from the curated human pathway; names of forms and residue numbers follow that pathway's proteins.

Parent pathway: Cellular response to heat stress

Evidence (PubMed): 7623826

Steps, following the curated links (steps without a link are placed after those that make their inputs):

Step 1: HSP40s activate intrinsic ATPase activity of HSP70s in the nucleoplasm
H2O + Hikeshi:HSP70s:ATP => HIKESHI + HSP70s:ADP + Pi
Takes place in: nucleoplasm
Catalysed by: DNAJB1,B6,C2,C7, ATPase activator activity
Where:
  Hikeshi:HSP70s:ATP = complex of HIKESHI, HSP70s:ATP
  HSP70s:ATP = any of HSPA1A:ATP, HSPA12A:ATP, HSPA12B:ATP, HSPA13:ATP, HSPA14:ATP, HSPA1L:ATP, HSPA2:ATP, HSPA4:ATP, HSPA4L:ATP, HSPA5:ATP, HSPA6:ATP, HSPA7:ATP, HSPA8:ATP, HSPA9:ATP
  HSPA1A:ATP = complex of ATP, HSPA1A
  HSPA12A:ATP = complex of ATP, HSPA12A
  HSPA12B:ATP = complex of ATP, HSPA12B
  HSPA13:ATP = complex of ATP, HSPA13
  HSPA14:ATP = complex of ATP, HSPA14
  HSPA1L:ATP = complex of ATP, HSPA1L
  HSPA2:ATP = complex of ATP, HSPA2
  HSPA4:ATP = complex of ATP, HSPA4
  HSPA4L:ATP = complex of ATP, A0A3Q1MKH6
  HSPA5:ATP = complex of ATP, HSPA5
  HSPA6:ATP = complex of ATP, HSPA6(1-643)
  HSPA7:ATP = complex of ATP, HSPA6(1-367)
  HSPA8:ATP = complex of ATP, HSPA8
  HSPA9:ATP = complex of ATP, HSPA9
  HSP70s:ADP = any of HSPA1A:ADP, HSPA12A:ADP, HSPA12B:ADP, HSPA13:ADP, HSPA14:ADP, HSPA1L:ADP, HSPA2:ADP, HSPA4:ADP, HSPA4L:ADP, HSPA5:ADP, HSPA6:ADP, HSPA7:ADP, HSPA8:ADP, HSPA9:ADP
  HSPA1A:ADP = complex of HSPA1A, ADP
  HSPA12A:ADP = complex of HSPA12A, ADP
  HSPA12B:ADP = complex of HSPA12B, ADP
  HSPA13:ADP = complex of HSPA13, ADP
  HSPA14:ADP = complex of ADP, HSPA14
  HSPA1L:ADP = complex of ADP, HSPA1L
  HSPA2:ADP = complex of HSPA2, ADP
  HSPA4:ADP = complex of HSPA4, ADP
  HSPA4L:ADP = complex of A0A3Q1MKH6, ADP
  HSPA5:ADP = complex of HSPA5, ADP
  HSPA6:ADP = complex of HSPA6(1-643), ADP
  HSPA7:ADP = complex of HSPA6(1-367), ADP
  HSPA8:ADP = complex of HSPA8, ADP
  HSPA9:ADP = complex of HSPA9, ADP
  DNAJB1,B6,C2,C7 = any of DNAJB1, DNAJC2
Evidence (PubMed): 1586970

Step 2: HSP110s exchange ATP for ADP on HSP70s:ADP
ATP + HSP70s:ADP => ADP + HSP70s:ATP
Takes place in: cytosol
Catalysed by: HSP70 NEFs, adenyl-nucleotide exchange factor activity
Inhibited by: ST13 tetramer
Where:
  HSP70 NEFs = any of HSPH1, BAG1-5
  BAG1-5 = any of BAG1, BAG2, BAG3, F1MSS9
  ST13 tetramer = complex of 4 ST13
Evidence (PubMed): 7585962, 9305631, 9873016, 18550409, 8721986
Leads to: step 5

Step 3: Hikeshi binds HSP70s:ATP
HIKESHI + HSP70s:ATP => Hikeshi:HSP70s:ATP
Takes place in: cytosol
Evidence (PubMed): 22541429

Step 4: NPC transports Hikeshi:HSP70s:ATP from cytosol to nucleoplasm
Hikeshi:HSP70s:ATP [cytosol] => Hikeshi:HSP70s:ATP [nucleoplasm]
Catalysed by: Nuclear Pore Complex (NPC) [nuclear envelope], structural constituent of nuclear pore
Where:
  Nuclear Pore Complex (NPC) = complex of 16 NUP42, 32 NUP50, 8 NUP214, 16 POM121C, 32 Nup93 complex, 16 NUP188, 32 NUP88, 32 Nup62 Complex, 48 RAE1, 8 NUP98-4, 8 AAAS(1-546), 16 Ghost homologue of TPR, 16 NUP210, 16 SEH1L-2, 8 RANBP2, 8 NUP153, 32 NDC1, 32 Nup107-160 complex
  Nup93 complex = complex of NUP93, NUP205, NUP155, NUP35
  Nup62 Complex = complex of NUP58-1, NUP54, NUP62
  Nup107-160 complex = complex of NUP43, NUP107, NUP98-5, SEC13, SEH1L-1, NUP85, NUP133, NUP160, NUP37
Evidence (PubMed): 22541429

Step 5: HSP40s activate intrinsic ATPase activity of HSP70s in the cytosol
H2O + HSP70s:ATP => Pi + HSP70s:ADP
Takes place in: cytosol
Catalysed by: DNAJB1,B6,C2,C7, ATPase activator activity
Evidence (PubMed): 1586970, 12974469, 1754405, 10954706, 9920933, 15802566, 12853476

Step 6: Constitutive phosphorylation by GSK3
ATP + HSF1 => ADP + phospho-HSF1 {O-phospho-L-serine at 303}
Takes place in: cytosol
Catalysed by: GSK3B, protein serine/threonine kinase activity (EC 2.7.11.-)
Evidence (PubMed): 9121459, 12665592, 15364926, 8940068, 12917326, 8946918, 9660838, 21253609
Leads to: step 8

Step 7: Constitutive phosphorylation by pERK1/2
ATP + HSF1 => ADP + phospho-HSF1 {O-phospho-L-serine at 307}
Takes place in: cytosol
Catalysed by: p-ERK dimer, protein serine/threonine kinase activity (EC 2.7.11.-)
Where:
  p-ERK dimer = any of p-T202, Y204 MAPK3 dimer, p-T185,Y187 MAPK1 dimer
  p-T202, Y204 MAPK3 dimer = complex of 2 p-T202,Y204-MAPK3
  p-T202,Y204-MAPK3: with O-phospho-L-threonine at 202, O4'-phospho-L-tyrosine at 204
  p-T185,Y187 MAPK1 dimer = complex of 2 p-T185,Y187-MAPK1
  p-T185,Y187-MAPK1: with O-phospho-L-threonine at 185, O4'-phospho-L-tyrosine at 187
Evidence (PubMed): 9121459, 15364926, 8940068, 12917326, 8946918
Leads to: step 8

Step 8: p-S303,307-HSF1 binds YWHAE (14-3-3)
YWHAE dimer + phospho-HSF1 {O-phospho-L-serine at 307, O-phospho-L-serine at 303} => p-S303,307-HSF1:YWHAE
Takes place in: cytosol
Where:
  YWHAE dimer = complex of 2 YWHAE
  p-S303,307-HSF1:YWHAE = complex of YWHAE dimer, phospho-HSF1 {O-phospho-L-serine at 307, O-phospho-L-serine at 303}
Evidence (PubMed): 15364926, 12917326

Step 9: SIRT1 binds to HSF1
SIRT1 + HSP70:DNAJB1:Ac-K80-HSF1 trimer:target gene => SIRT1:HSP70:DNAJB1:Ac-K80-HSF1:target gene
Takes place in: nucleoplasm
Activators (+): RPS19BP1
Where:
  HSP70:DNAJB1:Ac-K80-HSF1 trimer:target gene = complex of HSP70:DNAJB1, Ac-K80-HSF1 trimer, Ghost homologue of HSF1 target gene
  HSP70:DNAJB1 = complex of HSPA (HSP70) proteins, DNAJB1 dimer
  HSPA (HSP70) proteins = any of HSPA1A, HSPA8, HSPA2, HSPA1L
  DNAJB1 dimer = complex of 2 DNAJB1
  Ac-K80-HSF1 trimer = complex of 3 Ac-K80-hC36,103-HSF1
  Ac-K80-hC36,103-HSF1: with L-cystine (cross-link) at 103, L-cystine (cross-link) at 36, N6-acetyl-L-lysine at 80
  SIRT1:HSP70:DNAJB1:Ac-K80-HSF1:target gene = complex of SIRT1, HSP70:DNAJB1:Ac-K80-HSF1 trimer:target gene
Evidence (PubMed): 19229036, 23349863
Leads to: step 10

Step 10: SIRT1 deacetylates HSF1
NAD + H2O + SIRT1:HSP70:DNAJB1:Ac-K80-HSF1:target gene => SIRT1 + 2'-O-acetyl-ADP-ribose + HSP70:DNAJB1:HSF1 trimer:target gene + NAM
Takes place in: nucleoplasm
Catalysed by: SIRT1:HSP70:DNAJB1:Ac-K80-HSF1:target gene, NAD-dependent protein lysine deacetylase activity (active unit: SIRT1) (EC 2.3.1.286)
Where:
  2'-O-acetyl-ADP-ribose = 2''-O-acetyl-ADP-D-ribose(2-)
  HSP70:DNAJB1:HSF1 trimer:target gene = complex of HSP70:DNAJB1, HSF1 trimer:target gene
  HSF1 trimer:target gene = complex of HSF1 trimer, Ghost homologue of HSF1 target gene
  HSF1 trimer = complex of 3 hC36,103-HSF1
  hC36,103-HSF1: with L-cystine (cross-link) at 103, L-cystine (cross-link) at 36
  NAM = nicotinamide
Evidence (PubMed): 11747420, 19229036, 19914676, 11095969, 23349863

Step 11: RPA1 binds HSF1
RPA heterotrimer + HSF1 trimer => HSF1:RPA
Takes place in: nucleoplasm
Where:
  RPA heterotrimer = complex of RPA2, RPA1, RPA3
  HSF1:RPA = complex of RPA heterotrimer, HSF1 trimer
Evidence (PubMed): 22940245
Follows, from another pathway: Trimerization of HSF1 in the nucleus (in HSF1 activation)

Step 12: MAPKAPK2 phosphorylates HSF1
ATP + HSF1 => phospho-HSF1 {O-phospho-L-serine at 121} + ADP
Takes place in: cytosol
Catalysed by: MAPKAPK2, protein serine/threonine kinase activity (EC 2.7.11.-)
Evidence (PubMed): 16278218

Genes (61): A0A3Q1MKH6, AAAS, BAG1, BAG2, BAG3, DNAJB1, DNAJC2, F1MSS9, GSK3B, HIKESHI, HSF1, HSPA12A, HSPA12B, HSPA13, HSPA14, HSPA1A, HSPA1L, HSPA2, HSPA4, HSPA5, HSPA6, HSPA8, HSPA9, HSPH1, MAPK1, MAPK3, MAPKAPK2, NDC1, NUP107, NUP133, NUP153, NUP155, NUP160, NUP188, NUP205, NUP210, NUP214, NUP35, NUP37, NUP42, NUP43, NUP50, NUP54, NUP58, NUP62, NUP85, NUP88, NUP93, NUP98, POM121C, RAE1, RANBP2, RPA1, RPA2, RPA3, RPS19BP1, SEC13, SEH1L, SIRT1, ST13, YWHAE